One subsystem of EMBL GEMs Dermabacter vaginalis AD1 86, a genome-scale metabolic model of Dermabacter vaginalis AD1 86: 92 reactions and 74 genes.
The model file names no subsystems; reactions are grouped by the subsystem or pathway that their identifiers have in BiGG, VMH, KEGG or MetaCyc, so a group may be only a fragment of its pathway.

reaction | equation | compartment | EC | gene rule | PMID
4-aminobenzoate synthase | 4-amino-4-deoxychorismate → 4-Aminobenzoate + H+ + Pyruvate | cytosol | 4.1.3.38 | WP_065247787.1 | -
1-deoxy-D-xylulose 5-phosphate synthase | Glyceraldehyde 3-phosphate + H+ + Pyruvate → CO2 + 1-deoxy-D-xylulose 5-phosphate | cytosol | 2.2.1.7 | - | -
Pyridoxine 5'-phosphate synthase | 1-deoxy-D-xylulose 5-phosphate + NAD+ + O-Phospho-4-hydroxy-L-threonine → CO2 + H+ + 2 H2O + NADH + Pyridoxine 5'-phosphate + Phosphate | cytosol | - | - | -
Pyridoxine 5'-phosphate oxidase | O2 + Pyridoxine 5'-phosphate → Hydrogen peroxide + Pyridoxal 5'-phosphate | cytosol | 1.4.3.5 | WP_065248548.1 | -
D-alanine transaminase | D-Alanine + Pyridoxal 5'-phosphate → Pyridoxamine 5'-phosphate + Pyruvate | cytosol | - | - | -
Hypothetical enyme | H2O + Pyridoxamine 5'-phosphate → Phosphate + Pyridoxamine | cytosol | 3.1.3.74 | - | -
Pyridoxamine kinase | ATP + Pyridoxamine → ADP + H+ + Pyridoxamine 5'-phosphate | cytosol | 2.7.1.35 | WP_016664434.1 | -
Pyridoxamine 5'-phosphate oxidase | H2O + O2 + Pyridoxamine 5'-phosphate → Hydrogen peroxide + Ammonium + Pyridoxal 5'-phosphate | cytosol | 1.4.3.5 | WP_065248548.1 | -
Pyridoxal 5-phosphate phosphatase | H2O + Pyridoxal 5'-phosphate → Phosphate + Pyridoxal | cytosol | 3.1.3.74 | WP_016664434.1 or WP_065248490.1 | -
Pyridoxal kinase | ATP + Pyridoxal → ADP + H+ + Pyridoxal 5'-phosphate | cytosol | 2.7.1.35 | WP_016664434.1 | -
Pyridoxine 5-phosphate phosphatase | H2O + Pyridoxine 5'-phosphate → Phosphate + Pyridoxine | cytosol | 3.1.3.74 | WP_016664434.1 or WP_065248490.1 | -
Pyridoxine kinase | ATP + Pyridoxine → ADP + H+ + Pyridoxine 5'-phosphate | cytosol | 2.7.1.35 | WP_016664434.1 | -
Aspartate 1-decarboxylase | L-Aspartate + H+ → Beta-Alanine + CO2 | cytosol | 4.1.1.15 | WP_065247610.1 or WP_082991005.1 | -
Pantothenate synthase | Beta-Alanine + ATP + (R)-Pantoate → AMP + H+ + (R)-Pantothenate + Diphosphate | cytosol | 6.3.2.1 | WP_065247630.1 or WP_065247839.1 | -
Pantothenate kinase | ATP + (R)-Pantothenate → D-4'-Phosphopantothenate + ADP + H+ | cytosol | 2.7.1.33 | WP_065247420.1 | -
Phosphopantothenate-cysteine ligase | D-4'-Phosphopantothenate + CTP + L-Cysteine → N-((R)-4-Phosphopantothenoyl)-L-cysteine + CMP + H+ + Diphosphate | cytosol | 6.3.2.5 | WP_082991105.1 | -
Phosphopantothenoylcysteine decarboxylase | N-((R)-4-Phosphopantothenoyl)-L-cysteine + H+ → CO2 + Pantetheine 4'-phosphate | cytosol | 4.1.1.36 | WP_082991105.1 | -
Pantetheine-phosphate adenylyltransferase | ATP + H+ + Pantetheine 4'-phosphate → Dephospho-CoA + Diphosphate | cytosol | 2.7.7.3 | WP_065247954.1 | -
Dephospho-CoA kinase | ATP + Dephospho-CoA → ADP + CoA + H+ | cytosol | 2.7.1.24 | WP_065247858.1 | -
Biotin synthase | Dethiobiotin + 2 Sulfur ⇌ Biotin + Hydrogen sulfide | cytosol | 2.8.1.6 | - | -
3,4-Dihydroxy-2-butanone-4-phosphate synthase | D-Ribulose 5-phosphate → 3,4-dihydroxy-2-butanone 4-phosphate + Formate + H+ | cytosol | 4.1.99.12 | WP_082738705.1 or WP_082991123.1 | -
Riboflavin synthase | 4-(1-D-Ribitylamino)-5-aminouracil + 3,4-dihydroxy-2-butanone 4-phosphate → 6,7-Dimethyl-8-(1-D-ribityl)lumazine + 2 H2O + Phosphate | cytosol | 2.5.1.78 | WP_016664929.1 and WP_061211666.1 | -
Riboflavin synthase | 2 6,7-Dimethyl-8-(1-D-ribityl)lumazine → 4-(1-D-Ribitylamino)-5-aminouracil + Riboflavin | cytosol | 2.5.1.9 | WP_016664929.1 and WP_061211666.1 | -
Riboflavin kinase | ATP + Riboflavin → ADP + FMN + H+ | cytosol | 2.7.1.26 | WP_065248381.1 or WP_065248809.1 | -
FMN adenylyltransferase | ATP + FMN + H+ → FAD + Diphosphate | cytosol | 2.7.7.2 | WP_065248809.1 | -
FMN reductase | FMN + H+ + NADH → Reduced FMN + NAD+ | cytosol | 1.5.1.42 | WP_065247195.1 or WP_065248596.1 | -
FMN reductase | FMN + H+ + NADPH → Reduced FMN + NADP+ | cytosol | 1.5.1.39 | WP_065248596.1 | -
Dihydrofolate synthase | ATP + Dihydropteroate + L-Glutamate → ADP + 7,8-Dihydrofolate + H+ + Phosphate | cytosol | 6.3.2.17 | WP_065247625.1 or WP_065248130.1 or WP_065248272.1 | -
Dihydrofolate reductase | 7,8-Dihydrofolate + H+ + NADPH ⇌ NADP+ + 5,6,7,8-Tetrahydrofolate | cytosol | 1.5.1.3 | - | -
Erythrose 4-phosphate dehydrogenase | D-Erythrose 4-phosphate + H2O + NAD+ ⇌ 4-Phospho-D-erythronate + 2 H+ + NADH | cytosol | 1.2.1.72 | WP_065247852.1 | -
Erythronate 4-phosphate (4per) dehydrogenase | 4-Phospho-D-erythronate + NAD+ ⇌ H+ + NADH + 2-Oxo-3-hydroxy-4-phosphobutanoate | cytosol | 1.1.1.290 | - | -
O-Phospho-4-hydroxy-L-threonine:2-oxoglutarate aminotransferase | L-Glutamate + 2-Oxo-3-hydroxy-4-phosphobutanoate ⇌ 2-Oxoglutarate + O-Phospho-4-hydroxy-L-threonine | cytosol | 2.6.1.52 | - | -
2-oxoglutarate decarboxylase | 2-Oxoglutarate + H+ + Thiamine diphosphate → CO2 + Succinate semialdehyde-thiamin diphosphate anion | cytosol | 4.1.1.71 | WP_065247353.1 | -
2-succinyl-6-hydroxy-2,4-cyclohexadiene 1-carboxylate synthase | Isochorismate + Succinate semialdehyde-thiamin diphosphate anion → 2-Succinyl-6-hydroxy-2,4-cyclohexadiene-1-carboxylate + Pyruvate + Thiamine diphosphate | cytosol | - | WP_065247353.1 | -
O-succinylbenzoate-CoA synthase | 2-Succinyl-6-hydroxy-2,4-cyclohexadiene-1-carboxylate → H2O + O-Succinylbenzoate | cytosol | 4.2.1.113 | WP_065247352.1 | -
O-succinylbenzoate-CoA ligase | ATP + CoA + O-Succinylbenzoate → AMP + Diphosphate + O-Succinylbenzoyl-CoA | cytosol | 6.2.1.26 | WP_065247350.1 | -
Naphthoate synthase | O-Succinylbenzoyl-CoA → CoA + 1,4-Dihydroxy-2-naphthoate | cytosol | 4.1.3.36 | WP_065248682.1 | -
1,4-dihydroxy-2-naphthoate octaprenyltransferase | 1,4-Dihydroxy-2-naphthoate + All-trans-Octaprenyl diphosphate → 2-Demethylmenaquinone 8 + CO2 + H+ + Diphosphate | cytosol | - | WP_065247349.1 | -
Acidphosphatase | 2 H2O + Thiamine diphosphate → H+ + 2 Phosphate + Thiamin | cytosol | 3.1.3.2 | - | -
FAD reductase | FAD + H+ + NADH → FADH2 + NAD+ | cytosol | 1.5.1.45 | WP_065248665.1 | -
Glutathione oxidoreductase | Oxidized glutathione + H+ + NADPH ⇌ 2 Reduced glutathione + NADP+ | cytosol | 1.8.1.7 | WP_065248820.1 | -
GTP cyclohydrolase I | GTP + H2O → 2-Amino-4-hydroxy-6-(erythro-1,2,3-trihydroxypropyl)dihydropteridine triphosphate + Formate + H+ | cytosol | 3.5.4.16 | WP_065247624.1 | -
Dihydroneopterin triphosphate pyrophosphatase | 2-Amino-4-hydroxy-6-(erythro-1,2,3-trihydroxypropyl)dihydropteridine triphosphate + H2O → Dihydroneopterin monophosphate + H+ + Diphosphate | cytosol | 3.6.1.67 | WP_065247457.1 or WP_065247925.1 | -
Dihydroneopterin monophosphate dephosphorylase | Dihydroneopterin monophosphate + H2O → Dihydroneopterin + Phosphate | cytosol | 3.6.1.- | WP_065247457.1 or WP_065247925.1 | -
GTP cyclohydrolase II (25drapp) | GTP + 3 H2O → 2,5-Diamino-6-(ribosylamino)-4-(3H)-pyrimidinone 5'-phosphate + Formate + 2 H+ + Diphosphate | cytosol | 3.5.4.25 | WP_082991123.1 | -
Diaminohydroxyphosphoribosylaminopryrimidine deaminase (25drapp) | 2,5-Diamino-6-(ribosylamino)-4-(3H)-pyrimidinone 5'-phosphate + H+ + H2O → 5-Amino-6-(5'-phosphoribosylamino)uracil + Ammonium | cytosol | 3.5.4.26 | WP_082991233.1 | -
5-amino-6-(5-phosphoribosylamino)uracil reductase | 5-Amino-6-(5'-phosphoribosylamino)uracil + H+ + NADPH → 5-Amino-6-(5'-phosphoribitylamino)uracil + NADP+ | cytosol | 1.1.1.193 | WP_065247683.1 | -
Pyrimidine phosphatase | 5-Amino-6-(5'-phosphoribitylamino)uracil + H2O → 4-(1-D-Ribitylamino)-5-aminouracil + Phosphate | cytosol | 3.1.3.- | - | -
GTP diphosphokinase | ATP + GTP → AMP + Guanosine 3'-diphosphate 5'-triphosphate + H+ | cytosol | 2.7.6.5 | WP_065248242.1 or WP_065248728.1 | -
Guanosine 3'-diphosphate 5'-triphosphate 3'-diphosphatase | Guanosine 3'-diphosphate 5'-triphosphate + H2O → GTP + Diphosphate | cytosol | 3.1.7.2 | WP_065248724.1 | -
Guanosine-5'-triphosphate,3'-diphosphate diphosphatase | Guanosine 3'-diphosphate 5'-triphosphate + H2O → H+ + Phosphate + Guanosine 3',5'-bis(diphosphate) | cytosol | 3.6.1.40 | WP_065247665.1 | -
Guanosine-3',5'-bis(diphosphate) 3'-diphosphatase | H2O + Guanosine 3',5'-bis(diphosphate) → GDP + Diphosphate | cytosol | 3.1.7.2 | WP_065248724.1 | -
Hydroxyethylthiazole kinase | 4-Methyl-5-(2-hydroxyethyl)-thiazole + ATP → 4-Methyl-5-(2-phosphoethyl)-thiazole + ADP + H+ | cytosol | 2.7.1.50 | WP_065248665.1 | -
Thiamine-phosphate diphosphorylase | 2-Methyl-4-amino-5-hydroxymethylpyrimidine diphosphate + 4-Methyl-5-(2-phosphoethyl)-thiazole + H+ → Diphosphate + Thiamin monophosphate | cytosol | 2.5.1.3 | WP_065247216.1 or WP_065247217.1 | -
Thiamine-phosphate kinase | ATP + Thiamin monophosphate → ADP + Thiamine diphosphate | cytosol | 2.7.4.16 | WP_065247958.1 | -
Hydroxymethylpyrimidine kinase (ATP) | 4-Amino-5-hydroxymethyl-2-methylpyrimidine + ATP → 4-Amino-2-methyl-5-phosphomethylpyrimidine + ADP + H+ | cytosol | 2.7.1.49 | WP_016664434.1 or WP_065247217.1 | -
Phosphomethylpyrimidine kinase | 4-Amino-2-methyl-5-phosphomethylpyrimidine + ATP → 2-Methyl-4-amino-5-hydroxymethylpyrimidine diphosphate + ADP | cytosol | 2.7.4.7 | WP_065247217.1 | -
Isochorismate synthase | Chorismate ⇌ Isochorismate | cytosol | 5.4.4.2 | WP_065248683.1 | -
Isopentenyl-diphosphate D-isomerase | Isopentenyl diphosphate ⇌ Dimethylallyl diphosphate | cytosol | 5.3.3.2 | WP_065247969.1 | -
Dimethylallyltranstransferase | Dimethylallyl diphosphate + Isopentenyl diphosphate → Geranyl diphosphate + Diphosphate | cytosol | 2.5.1.1 | WP_065248168.1 or WP_082991108.1 | -
Geranyltranstransferase | Geranyl diphosphate + Isopentenyl diphosphate → Farnesyl diphosphate + Diphosphate | cytosol | 2.5.1.10 | WP_065248168.1 or WP_065248691.1 or WP_082991108.1 | -
Octaprenyl pyrophosphate synthase | Farnesyl diphosphate + 5 Isopentenyl diphosphate → All-trans-Octaprenyl diphosphate + 5 Diphosphate | cytosol | 2.5.1.90 | WP_065248168.1 | -
Lipoyl(octanoyl) transferase | H+ + Octanoyl-ACP (n-C8:0ACP) → Acyl carrier protein + Octanoate (protein bound) | cytosol | - | WP_065247776.1 | -
Lipoate synthase | [4Fe-4S] iron-sulfur cluster + 2 S-Adenosyl-L-methionine + H+ + NAD+ + Octanoate (protein bound) → [2Fe-2S] iron-sulfur cluster + 2 5'-Deoxyadenosine + 2 Fe2+ + Lipoate (protein bound) + 2 L-Methionine + NADH | cytosol | - | WP_065247775.1 | -
Biotin synthase | [2Fe-2S] iron-sulfur cluster + S-Adenosyl-L-methionine + Dethiobiotin → [2Fe-1S] desulfurated iron-sulfur cluster + Biotin + 5'-Deoxyadenosine + H+ + L-Methionine | cytosol | - | - | -
ISC [2Fe-2S] regeneration | [2Fe-1S] desulfurated iron-sulfur cluster + IscS with bound sulfur + IscU scaffold protein → 4 H+ + IscS sulfur acceptor protein + IscU with bound [2Fe-2S] cluster | cytosol | - | WP_065247762.1 and WP_082991232.1 | -
ISC Cysteine desulfuration | L-Cysteine + IscS sulfur acceptor protein → L-Alanine + IscS with bound sulfur | cytosol | - | WP_082991232.1 | -
ISC [2Fe-2S] Synthesis II | FADH2 + 2 Fe2+ + 2 IscS with bound sulfur + IscU with bound [2Fe-2S] cluster → FAD + 6 H+ + 2 IscS sulfur acceptor protein + IscU with two bound [2Fe-2S] clusters | cytosol | - | WP_065247762.1 and WP_082991232.1 | -
ISC [4Fe-4S] Reduction | FADH2 + 2 H+ + IscU with two bound [2Fe-2S] clusters → FAD + IscU with bound [4Fe-4S] cluster | cytosol | - | WP_065247762.1 or (WP_065247762.1 and WP_082991232.1) | -
ISC [4Fe-4S] Transfer | 4 H+ + IscU with bound [4Fe-4S] cluster → [4Fe-4S] iron-sulfur cluster + IscU scaffold protein | cytosol | - | (WP_065247762.1 and WP_065247921.1) or (WP_065247762.1 and WP_082991232.1) | -
ISC [2Fe-2S] Transfer | 4 H+ + IscU with bound [2Fe-2S] cluster → [2Fe-2S] iron-sulfur cluster + IscU scaffold protein | cytosol | - | (WP_065247762.1 and WP_065247921.1) or (WP_065247762.1 and WP_082991232.1) | -
5'-deoxyadenosine nuclosidase | 5'-Deoxyadenosine + H2O → 5'-deoxyribose + Adenine | cytosol | - | WP_065248518.1 | -
Ferrochelatase | Fe2+ + Protoporphyrin → 2 H+ + Protoheme | cytosol | 4.99.1.1 | WP_065248460.1 | -
Sirohydrochlorin ferrochelatase | Fe2+ + Sirohydrochlorin → 3 H+ + Siroheme | cytosol | 4.99.1.4 | WP_082991084.1 | -
3-methyl-2-oxobutanoate hydroxymethyltransferase | 3-Methyl-2-oxobutanoate + H2O + 5,10-Methylenetetrahydrofolate → 2-Dehydropantoate + 5,6,7,8-Tetrahydrofolate | cytosol | 2.1.2.11 | WP_082991093.1 | -
2-dehydropantoate 2-reductase | 2-Dehydropantoate + H+ + NADPH → NADP+ + (R)-Pantoate | cytosol | 1.1.1.169 | WP_065247983.1 | -
NAD diphosphatase | H2O + NAD+ → AMP + 2 H+ + NMN | cytosol | 3.6.1.9 | WP_074297323.1 or WP_082991118.1 | -
NAD kinase | ATP + NAD+ → ADP + H+ + NADP+ | cytosol | 2.7.1.23 | WP_065248726.1 | -
NAD synthase (nh3) | ATP + Deamino-NAD+ + Ammonium → AMP + H+ + NAD+ + Diphosphate | cytosol | 6.3.1.5 | WP_065248607.1 | -
Nicotinamidase | H2O + Nicotinamide → Nicotinate + Ammonium | cytosol | 3.5.1.19 | WP_082991197.1 | -
Coproporphyrinogen oxidase (O2 required) | Coproporphyrinogen III + 2 H+ + O2 → 2 CO2 + 2 H2O + Protoporphyrinogen IX | cytosol | 1.3.3.3 | WP_065247729.1 | -
Protoporphyrinogen oxidase (aerobic) | 1.5 O2 + Protoporphyrinogen IX → 3 H2O + Protoporphyrin | cytosol | 1.3.3.4 | WP_065248458.1 or WP_065248776.1 | -
Glutamate-1-semialdehyde aminotransferase | L-Glutamate 1-semialdehyde ⇌ 5-Amino-4-oxopentanoate | cytosol | 5.4.3.8 | WP_065248464.1 | -
Porphobilinogen synthase | 2 5-Amino-4-oxopentanoate → H+ + 2 H2O + Porphobilinogen | cytosol | 4.2.1.24 | WP_065248463.1 | -
Hydroxymethylbilane synthase | H2O + 4 Porphobilinogen → Hydroxymethylbilane + 4 Ammonium | cytosol | 4.3.1.8 | WP_065248461.1 | -
Uroporphyrinogen-III synthase | Hydroxymethylbilane → H2O + Uroporphyrinogen III | cytosol | 4.2.1.75 | WP_065247707.1 or WP_065248462.1 | -
Uroporphyrinogen methyltransferase | 2 S-Adenosyl-L-methionine + Uroporphyrinogen III → 2 S-Adenosyl-L-homocysteine + Dihydrosirohydrochlorin + H+ | cytosol | 2.1.1.107 | WP_082991084.1 | -
Sirohydrochlorin dehydrogenase (NAD) | Dihydrosirohydrochlorin + NAD+ → H+ + NADH + Sirohydrochlorin | cytosol | 1.3.1.76 | WP_082991084.1 | -
SHCHD3 | Dihydrosirohydrochlorin + NAD+ → H+ + NADH + Sirohydrochlorin 2 | cytosol | - | WP_082991084.1 | -
Uroporphyrinogen decarboxylase (uroporphyrinogen III) | 4 H+ + Uroporphyrinogen III → 4 CO2 + Coproporphyrinogen III | cytosol | 4.1.1.37 | WP_082991179.1 | -
Glutamyl-tRNA reductase | L-Glutamyl-tRNA(Glu) + H+ + NADPH → L-Glutamate 1-semialdehyde + NADP+ + TRNA (Glu) | cytosol | 1.2.1.70 | WP_065248456.1 | -
Glutamyl-tRNA synthetase | ATP + L-Glutamate + TRNA (Glu) → AMP + L-Glutamyl-tRNA(Glu) + Diphosphate | cytosol | 6.1.1.24 | WP_065247068.1 | -

Subsystem: Cofactor and Prosthetic Group Biosynthesis